Organism: Streptococcus troglodytae. Proteins placed by automatic annotation (unreviewed entries).

Member: tetrahydrofolate synthase (EC 6.3.2.17). Genes: folC (SRT_11290, A0A1L7LJT5), fol (SRT_13020, A0A1L7LK35)
  (6S)-5,6,7,8-tetrahydrofolyl-(gamma-L-Glu)(n) + L-glutamate + ATP = (6S)-5,6,7,8-tetrahydrofolyl-(gamma-L-Glu)(n+1) + ADP + phosphate + H(+) [RHEA:10580]
Member: D-alanine--D-alanine ligase (EC 6.3.2.4). Genes: ddl (SRT_15210, A0A1L7LL74)
  2 D-alanine + ATP = D-alanyl-D-alanine + ADP + phosphate + H(+) [RHEA:11224]
Member: UDP-N-acetylmuramate dehydrogenase (EC 1.3.1.98). Genes: murB (SRT_11240, A0A1L7LJJ4)
  UDP-N-acetyl-alpha-D-muramate + NADP(+) = UDP-N-acetyl-3-O-(1-carboxyvinyl)-alpha-D-glucosamine + NADPH + H(+) [RHEA:12248]
Member: glutamate racemase (EC 5.1.1.3). Genes: murI (SRT_04090, A0A1L7LHR5)
  L-glutamate = D-glutamate [RHEA:12813]
Member: UDP-N-acetylmuramoyl-L-alanine--D-glutamate ligase (EC 6.3.2.9). Genes: murD (SRT_15710, A0A1L7LLC5)
  UDP-N-acetyl-alpha-D-muramoyl-L-alanine + D-glutamate + ATP = UDP-N-acetyl-alpha-D-muramoyl-L-alanyl-D-glutamate + ADP + phosphate + H(+) [RHEA:16429]
Member: UDP-N-acetylmuramoyl-L-alanyl-D-glutamate--L-lysine ligase (EC 6.3.2.7). Genes: murE (SRT_04560, A0A1L7LHQ2)
  UDP-N-acetyl-alpha-D-muramoyl-L-alanyl-D-glutamate + L-lysine + ATP = UDP-N-acetyl-alpha-D-muramoyl-L-alanyl-gamma-D-glutamyl-L-lysine + ADP + phosphate + H(+) [RHEA:17969]
Member: UDP-N-acetylglucosamine 1-carboxyvinyltransferase (EC 2.5.1.7). Genes: murA (SRT_05900, A0A1L7LI29), murZ (SRT_05480, A0A1L7LI45)
  phosphoenolpyruvate + UDP-N-acetyl-alpha-D-glucosamine = UDP-N-acetyl-3-O-(1-carboxyvinyl)-alpha-D-glucosamine + phosphate [RHEA:18681]
Member: phospho-N-acetylmuramoyl-pentapeptide-transferase (EC 2.7.8.13). Genes: mraY (SRT_16610, A0A1L7LLM0)
  UDP-N-acetyl-alpha-D-muramoyl-L-alanyl-gamma-D-glutamyl-L-lysyl-D-alanyl-D-alanine + di-trans,octa-cis-undecaprenyl phosphate = Mur2Ac(oyl-L-Ala-gamma-D-Glu-L-Lys-D-Ala-D-Ala)-di-trans,octa-cis-undecaprenyl diphosphate + UMP [RHEA:21920]
Member: UDP-N-acetylmuramate--L-alanine ligase (EC 6.3.2.8). Genes: murC (SRT_03930, A0A1L7LHG3)
  UDP-N-acetyl-alpha-D-muramate + L-alanine + ATP = UDP-N-acetyl-alpha-D-muramoyl-L-alanine + ADP + phosphate + H(+) [RHEA:23372]
Member: UDP-N-acetylmuramoyl-tripeptide--D-alanyl-D-alanine ligase (EC 6.3.2.10). Genes: murF (SRT_15180, A0A1L7LKT6)
  D-alanyl-D-alanine + UDP-N-acetyl-alpha-D-muramoyl-L-alanyl-gamma-D-glutamyl-meso-2,6-diaminopimelate + ATP = UDP-N-acetyl-alpha-D-muramoyl-L-alanyl-gamma-D-glutamyl-meso-2,6-diaminopimeloyl-D-alanyl-D-alanine + ADP + phosphate + H(+) [RHEA:28374]
  UDP-N-acetyl-alpha-D-muramoyl-L-alanyl-gamma-D-glutamyl-L-lysine + D-alanyl-D-alanine + ATP = UDP-N-acetyl-alpha-D-muramoyl-L-alanyl-gamma-D-glutamyl-L-lysyl-D-alanyl-D-alanine + ADP + phosphate + H(+) [RHEA:16085]
Member: lipid II isoglutaminyl synthase (glutamine-hydrolyzing) (EC 6.3.5.13); glutaminase (EC 3.5.1.2). Genes: cobQ (SRT_06820, A0A1L7LIB8)
  beta-D-GlcNAc-(1->4)-Mur2Ac(oyl-L-Ala-gamma-D-Glu-L-Lys-D-Ala-D-Ala)-di-trans,octa-cis-undecaprenyl diphosphate + L-glutamine + ATP + H2O = beta-D-GlcNAc-(1->4)-Mur2Ac(oyl-L-Ala-D-isoglutaminyl-L-Lys-D-Ala-D-Ala)-di-trans,octa-cis-undecaprenyl diphosphate + L-glutamate + ADP + phosphate + H(+) [RHEA:57928]
  L-glutamine + H2O = L-glutamate + NH4(+) [RHEA:15889]
Member: lipid II isoglutaminyl synthase (glutamine-hydrolyzing) (EC 6.3.5.13). Genes: murC2 (SRT_06830, A0A1L7LI99)
  beta-D-GlcNAc-(1->4)-Mur2Ac(oyl-L-Ala-gamma-D-Glu-L-Lys-D-Ala-D-Ala)-di-trans,octa-cis-undecaprenyl diphosphate + L-glutamine + ATP + H2O = beta-D-GlcNAc-(1->4)-Mur2Ac(oyl-L-Ala-D-isoglutaminyl-L-Lys-D-Ala-D-Ala)-di-trans,octa-cis-undecaprenyl diphosphate + L-glutamate + ADP + phosphate + H(+) [RHEA:57928]
  beta-D-GlcNAc-(1->4)-Mur2Ac(oyl-L-Ala-gamma-D-O-P-Glu-L-Lys-D-Ala-D-Ala)-di-trans,octa-cis-undecaprenyl diphosphate + NH4(+) = beta-D-GlcNAc-(1->4)-Mur2Ac(oyl-L-Ala-D-isoglutaminyl-L-Lys-D-Ala-D-Ala)-di-trans,octa-cis-undecaprenyl diphosphate + phosphate + H(+) [RHEA:57932]
  beta-D-GlcNAc-(1->4)-Mur2Ac(oyl-L-Ala-gamma-D-Glu-L-Lys-D-Ala-D-Ala)-di-trans,octa-cis-undecaprenyl diphosphate + ATP = beta-D-GlcNAc-(1->4)-Mur2Ac(oyl-L-Ala-gamma-D-O-P-Glu-L-Lys-D-Ala-D-Ala)-di-trans,octa-cis-undecaprenyl diphosphate + ADP [RHEA:59488]
Other members. Genes: dacA (SRT_18570, A0A1L7LLW9)

Pathway: peptidoglycan biosynthesis (cell wall biogenesis) in Streptococcus troglodytae.
